EMBL GEMs Bacillus ndiopicus, a genome-scale metabolic model of Bacillus ndiopicus: subsystems with one or two reactions
The model file names no subsystems; reactions are grouped by the subsystem or pathway that their identifiers have in BiGG, VMH, KEGG or MetaCyc, so a group may be only a fragment of its pathway.

1. R Propane 1 2 diol dehydratase
   (R)-Propane-1,2-diol => H2O + Propanal  (cytosol)
2. Methylmalonate-semialdehyde dehydrogenase (propanol), EC 1.2.1.87
   Coenzyme A + Nicotinamide adenine dinucleotide + Propanal <=> H+ + Nicotinamide adenine dinucleotide - reduced + Propanoyl-CoA  (cytosol)
Subsystem: 1 2 Propanediol Catabolism

1. 2 succinyl 6 hydroxy 2 4 cyclohexadiene 1 carboxylate synthase, EC 2.2.1.9, 2.5.1.64, 4.1.1.71
   2-Oxoglutarate + H+ + Isochorismate => 2-Succinyl-6-hydroxy-2,4-cyclohexadiene-1-carboxylate + CO2 + Pyruvate  (cytosol)
   Genes: WP_042474382.1
Subsystem: Ubiquinone and other terpenoid-quinone biosynthesis

1. 3-oxoadipyl-CoA thiolase, EC 2.3.1.174
   Coenzyme A + 3-Oxoadipyl-CoA => Acetyl-CoA + Succinyl-CoA  (cytosol)
   Genes: WP_042472197.1
Subsystem: Benzoate degradation

1. 4-Aminobutyraldehyde:NAD+ oxidoreductase, EC 1.2.1.3
   4-Aminobutanal + H2O + Nicotinamide adenine dinucleotide phosphate => 4-Aminobutanoate + 2 H+ + Nicotinamide adenine dinucleotide phosphate - reduced  (cytosol)
   Genes: WP_042478547.1
Subsystem: Urea cycle and metabolism of amino groups

1. [acyl-carrier-protein] phosphodiesterase, EC 3.1.4.14
   Acyl carrier protein + H2O => Apoprotein + H+ + Pantetheine 4'-phosphate  (cytosol)
   Genes: WP_042475113.1 or WP_042477035.1
Subsystem: Vitamins & Cofactor Biosynthesis

1. Acetoin dehydrogenase
   Coenzyme A + Nicotinamide adenine dinucleotide + R Acetoin => Acetaldehyde + Acetyl-CoA + H+ + Nicotinamide adenine dinucleotide - reduced  (cytosol)
   Genes: WP_042474559.1 and WP_042474561.1 and WP_042474563.1
Subsystem: Alternate Carbon, Butanediol Metabolism

1. Adenylate kinase (d form)
   DAMP + DATP <=> 2 DADP  (cytosol)
   Genes: WP_042478659.1
2. Sulfate adenylyltransferase, EC 2.7.7.4
   ATP + H+ + Sulfate => Adenosine 5'-phosphosulfate + Diphosphate  (cytosol)
   Genes: WP_042477394.1 and WP_042477396.1
Subsystem: Nucleotides

1. Phosphoribosylaminoimidazole carboxylase  ATP dependent
   5-amino-1-(5-phospho-D-ribosyl)imidazole + ATP + CO2 + H2O => 5-amino-1-(5-phospho-D-ribosyl)imidazole-4-carboxylate + ADP + 2 H+ + Phosphate  (cytosol)
   Genes: WP_042478738.1 and WP_042478739.1
Subsystem: Purine metabolism (De novo)

1. D-alanine transaminase, EC 2.6.1.21
   2-Oxoglutarate + D-Alanine <=> D-Glutamate + Pyruvate  (cytosol)
   Genes: WP_042474515.1
Subsystem: Stickland Reaction

1. Aldehyde dehydrogenase  formaldehyde  NAD, EC 1.2.1.46
   Formaldehyde + H2O + Nicotinamide adenine dinucleotide => Formate + 2 H+ + Nicotinamide adenine dinucleotide - reduced  (cytosol)
   Genes: WP_042470289.1
Subsystem: Redox Metabolism

1. Anthranilate synthase 2, EC 4.1.3.27
   Chorismate + Ammonium => Anthranilate + H+ + H2O + Pyruvate  (cytosol)
   Genes: WP_042473944.1 and WP_042473947.1
Subsystem: Phenylalanine, tyrosine and tryptophan biosynthesis

1. Betaine-aldehyde dehydrogenase, EC 1.2.1.8
   Betaine aldehyde + H2O + Nicotinamide adenine dinucleotide => Glycine betaine + 2 H+ + Nicotinamide adenine dinucleotide - reduced  (cytosol)
   Genes: WP_042473234.1
2. Glycine-cleavage complex, EC 1.4.4.2
   Glycine + H+ + Lipoylprotein => CO2 + S Aminomethyldihydrolipoylprotein  (cytosol)
   Genes: WP_042473788.1 and WP_042473790.1
Subsystem: Glycine, serine and threonine metabolism

1. Betaine-aldehyde dehydrogenase, EC 1.2.1.8
   Betaine aldehyde + H2O + Nicotinamide adenine dinucleotide phosphate => Glycine betaine + 2 H+ + Nicotinamide adenine dinucleotide phosphate - reduced  (cytosol)
   Genes: WP_042473234.1
Subsystem: Alternate Carbon and Nitrogen source, Amines and Polyamines Metabolism

1. R R  butanediol dehydrogenase, EC 1.1.1.4
   Nicotinamide adenine dinucleotide + R R 2 3 Butanediol <=> H+ + Nicotinamide adenine dinucleotide - reduced + R Acetoin  (cytosol)
   Genes: WP_042473768.1
2. HCO3 equilibration reaction, EC 4.2.1.1
   CO2 + H2O <=> H+ + Bicarbonate  (cytosol)
   Genes: WP_042478892.1 (can also be spontaneous)
Subsystem: Butanoate metabolism

1. Choline dehydrogenase, EC 1.1.1.1
   Choline + Nicotinamide adenine dinucleotide => Betaine aldehyde + H+ + Nicotinamide adenine dinucleotide - reduced  (cytosol)
   Genes: WP_052344369.1
2. D amino acid oxidase, EC 1.4.3.3
   D-Alanine + H2O + O2 => Hydrogen peroxide + Ammonium + Pyruvate  (cytosol)
   Genes: WP_042473664.1
Subsystem: Other Amino Acid Metabolism

1. 2-dehydro-3-deoxy-D-gluconate transport via proton symport, reversible
   2-Dehydro-3-deoxy-D-gluconate [extracellular space] + H+ [extracellular space] <=> 2-Dehydro-3-deoxy-D-gluconate [cytosol] + H+ [cytosol]
2. D sorbitol transport in via proton symport
   H+ [extracellular space] + D-Sorbitol [extracellular space] => H+ [cytosol] + D-Sorbitol [cytosol]
Subsystem: Secondary transporters

1. Dihydroneopterin aldolase
   Dihydroneopterin => Glycolaldehyde + 2 Amino 4 hydroxy 6 hydroxymethyl 7 8 dihydropteridine  (cytosol)
   Genes: WP_042479020.1
2. Dihydropteroate synthase
   4-Aminobenzoate + 2 Amino 4 hydroxy 6 hydroxymethyl 7 8 dihydropteridine => Dihydropteroate + H2O  (cytosol)
   Genes: WP_042479021.1
Subsystem: Folate biosynthesis

1. 1,2-Dihydroxy-1,2-dihydrophenylacetyl-CoA Hydratase/Isomerase/Ketothiolase complex
   Coenzyme A + 2 H2O + 1,2-Dihydroxy-1,2-dihydrophenylacetyl-CoA => (3S)-3-Hydroxyadipyl-CoA + Acetyl-CoA + H+ + H2  (cytosol)
Subsystem: Phenylacetyl-CoA pathway

1. GTP cyclohydrolase II
   GTP + 3 H2O => Formate + 2 H+ + Diphosphate + 2 5 Diamino 6 hydroxy 4 5 phosphoribosylamino pyrimidine  (cytosol)
   Genes: WP_042473028.1
2. Diaminohydroxyphosphoribosylaminopyrimidine deaminase
   H+ + H2O + 2 5 Diamino 6 hydroxy 4 5 phosphoribosylamino pyrimidine => 5-Amino-6-(5'-phosphoribosylamino)uracil + Ammonium  (cytosol)
   Genes: WP_042473035.1
Subsystem: Riboflavin metabolism

1. Decaprenyl synthase, EC 2.5.1.91
   Farnesyl diphosphate + 7 Isopentenyl diphosphate => 7 Diphosphate + All trans Decaprenyl diphosphate  (cytosol)
2. Undecaprenyl-diphosphate synthase
   Isopentenyl diphosphate + All trans Decaprenyl diphosphate => Diphosphate + Undecaprenyl diphosphate  (cytosol)
   Genes: WP_042471977.1
Subsystem: Polyprenyl Metabolism

1. Fatty acid biosynthesis (n-C20:0)
   3 H+ + Malonyl-[acyl-carrier protein] + 2 Nicotinamide adenine dinucleotide phosphate - reduced + Octadecanoyl-ACP (n-C18:0ACP) => Acyl carrier protein + CO2 + H2O + 2 Nicotinamide adenine dinucleotide phosphate + Eicosanoyl-ACP (n-C20:0)  (cytosol)
Subsystem: Fatty acid synthesis

1. D Fructose 1 phosphate D glyceraldehyde 3 phosphate lyase, EC 4.1.2.13
   D-Fructose 1-phosphate <=> Dihydroxyacetone phosphate + D-Glyceraldehyde  (cytosol)
   Genes: WP_042470836.1
2. D sorbitol dehydrogenase  D fructose producing, EC 1.1.1.15
   Nicotinamide adenine dinucleotide + D-Sorbitol => D-Fructose + H+ + Nicotinamide adenine dinucleotide - reduced  (cytosol)
   Genes: WP_042470261.1 or WP_042472269.1
Subsystem: Fructose and mannose metabolism

1. Formate dehydrogenase, EC 1.2.1.2
   Formate + Nicotinamide adenine dinucleotide => CO2 + Nicotinamide adenine dinucleotide - reduced  (cytosol)
   Genes: WP_042471392.1 and WP_042471394.1
Subsystem: Methane metabolism

1. Quinon:iron(III) oxidoreductase
   2 Fe3+ [extracellular space] + Ubiquinol [cytosol] => 2 Fe2+ [extracellular space] + 2 H+ [extracellular space] + Ubiquinone [cytosol]
Subsystem: Energy Metabolism

1. FRDO, EC 1.18.1.2
   Nicotinamide adenine dinucleotide phosphate + Reduced ferredoxin <=> H+ + Nicotinamide adenine dinucleotide phosphate - reduced + Oxidized ferredoxin  (cytosol)
Subsystem: Respiratory chain

1. GADktpp, EC 1.1.99.3
   Flavin adenine dinucleotide oxidized [cytosol] + D-Gluconate [periplasm] <=> Flavin adenine dinucleotide reduced [cytosol] + 2-Dehydro-D-gluconate [periplasm]
Subsystem: Glycolysis

1. Glycine cleavage complex, EC 2.1.2.10
   5,6,7,8-Tetrahydrofolate + S Aminomethyldihydrolipoylprotein => 5,10-Methylenetetrahydrofolate + Ammonium + Dihydrolipolprotein  (cytosol)
   Genes: WP_042473792.1
Subsystem: One carbon pool by folate

1. Beta-glucuronidase (tryptophanyl)
   H2O + Tryptophanyl-beta-D-glucuronide => D-Glucuronate + H+ + L-Tryptophan  (cytosol)
2. Glucuronosyltransferase (tryptophanyl)
   L-Tryptophan + UDP-D-glucuronate <=> UDP + Tryptophanyl-beta-D-glucuronide  (cytosol)
Subsystem: Galactose metabolism

1. 4-aminobutyrate/glutamate antiport
   4-Aminobutanoate [cytosol] + L-Glutamate [extracellular space] <=> L-Glutamate [cytosol] + 4-Aminobutanoate [extracellular space]
2. 3-phenylpropionate transport via proton symport, reversible
   H+ [extracellular space] + Phenylpropanoate [extracellular space] <=> H+ [cytosol] + Phenylpropanoate [cytosol]
   Genes: WP_042472499.1
Subsystem: Putative Transporters

1. Glycine oxidase, EC 1.4.3.19, 1.4.3.3
   Glycine + H2O + O2 => Glyoxylate + Hydrogen peroxide + Ammonium  (cytosol)
   Genes: WP_042473664.1
2. Glyoxylate oxidase
   Glyoxylate + H2O + Nicotinamide adenine dinucleotide => 2 H+ + Nicotinamide adenine dinucleotide - reduced + Oxalate  (cytosol)
   Genes: WP_042470289.1 or WP_042478547.1
Subsystem: Glyoxylate and dicarboxylate metabolism

1. Glyoxalase I; Ni-dependent, EC 4.4.1.5
   (R)-S-Lactoylglutathione <=> Reduced glutathione + Methylglyoxal  (cytosol)
2. Phosphoribulokinase, EC 2.7.1.19
   ATP + D-Ribulose 5-phosphate => ADP + H+ + D-Ribulose 1,5-bisphosphate  (cytosol)
   Genes: WP_042477310.1
Subsystem: Calvin cycle/Pentose phosphate pathway

1. Glutathione peridoxase, EC 1.11.1.9
   2 Reduced glutathione + Hydrogen peroxide => Oxidized glutathione + 2 H2O  (cytosol)
   Genes: WP_042473837.1
Subsystem: Glutathione metabolism

1. Hydroxymethylglutaryl-CoA lyase, EC 4.1.3.4
   Hydroxymethylglutaryl CoA => Acetoacetate + Acetyl-CoA  (cytosol)
   Genes: WP_042475672.1
Subsystem: Terpenoid backbone biosynthesis

1. Inositol 2-dehydrogenase, EC 1.1.1.18
   Myo-Inositol + Nicotinamide adenine dinucleotide => H+ + Nicotinamide adenine dinucleotide - reduced + 2-Inosose  (cytosol)
   Genes: WP_042474492.1 or WP_042477372.1
2. 3-oxoacid CoA-transferase (Succinyl-CoA: acetoacetate), EC 2.8.3.5
   Acetoacetate + Succinyl-CoA => Acetoacetyl-CoA + Succinate  (cytosol)
   Genes: WP_042479272.1 and WP_042479273.1
Subsystem: Central Metabolism

1. Potassium transport out via proton antiport
   Potassium [cytosol] + H+ [extracellular space] => H+ [cytosol] + Potassium [extracellular space]
   Genes: WP_042476005.1 or WP_042476008.1 or WP_042476011.1 or WP_042476014.1 or WP_042476022.1 or WP_042476025.1
2. Nitrite transport, extracellular
   Nitrite [cytosol] => Nitrite [extracellular space]
   Genes: WP_042470369.1
Subsystem: Channel-type facilitator

1. Alpha glucosidase, EC 3.2.1.20
   H2O + Maltose => 2 D-Glucose  (cytosol)
Subsystem: Starch and sucrose metabolism

1. Myo Inositol 1 phosphate synthase, EC 5.5.1.4
   D-Glucose 6-phosphate => 1D-myo-Inositol 1-phosphate  (cytosol)
Subsystem: Inositol phosphate metabolism

1. 5,10-methylenetetrahydrofolate reductase (Ferredoxin) Electron bifurcating
   H+ + 5,10-Methylenetetrahydrofolate + 2 Nicotinamide adenine dinucleotide - reduced + Ferredoxin (oxidized form 4:2) <=> 5-Methyltetrahydrofolate + 2 Nicotinamide adenine dinucleotide + Ferredoxin (reduced form 4:2)  (cytosol)
Subsystem: Wood Ljungadhl Pathway

1. Nicotinate-mononucleotide adenylyltransferase, EC 6.3.5.1
   ATP + Deamino-NAD+ + L-Glutamine + H2O => AMP + L-Glutamate + H+ + Nicotinamide adenine dinucleotide + Diphosphate  (cytosol)
   Genes: WP_042478101.1
2. Purine nucleoside phosphorylase, EC 2.4.2.1
   Phosphate + N Ribosylnicotinamide C11H15N2O5 <=> H+ + Nicotinamide + Alpha-D-Ribose 1-phosphate  (cytosol)
   Genes: WP_042475523.1 or WP_042477338.1
Subsystem: NAD Metabolism

1. NAPRTase, EC 2.4.2.11
   H+ + Nicotinate + 5-Phospho-alpha-D-ribose 1-diphosphate => Nicotinate D-ribonucleotide + Diphosphate  (cytosol)
   Genes: WP_042479161.1
Subsystem: Nicotinate and nicotinamide metabolism

1. Nucleoside-triphosphatase (ATP), EC 3.6.4.9
   ATP + H2O => ADP + H+ + Phosphate  (cytosol)
   Genes: WP_042471812.1 or WP_042478185.1 or WP_042479036.1
2. ATP maintenance requirement, EC 3.6.1.15, 3.6.1.3, 3.6.1.5
   ATP + H2O => ADP + H+ + Phosphate  (cytosol)
   Genes: none (spontaneous)
Subsystem: Biomass and maintenance functions

1. Phenylacetyl-CoA oxygenase/reductase
   H2 + O2 + Phenylacetyl-CoA => 1,2-Dihydroxy-1,2-dihydrophenylacetyl-CoA  (cytosol)
Subsystem: Phenylalanine metabolism

1. Propionyl-CoA carboxylase, EC 6.4.1.3
   ATP + Bicarbonate + Propanoyl-CoA => ADP + H+ + (S)-Methylmalonyl-CoA + Phosphate  (cytosol)
   Genes: WP_042471667.1 or WP_042475884.1 or (WP_042471665.1 and WP_042475884.1)
Subsystem: Propanoate metabolism

1. Polyphosphate kinase
   ATP + Diphosphate => ADP + Inorganic triphosphate  (cytosol)
   Genes: WP_042471355.1 or WP_042478890.1
2. Polyphosphate kinase
   ATP + Phosphate => ADP + Diphosphate  (cytosol)
   Genes: WP_042478890.1
Subsystem: Respiration

1. Ribulose-bisphosphate carboxylase, EC 4.1.1.39
   O2 + D-Ribulose 1,5-bisphosphate => 2-Phosphoglycolate + 3-Phospho-D-glycerate + 2 H+  (cytosol)
Subsystem: Carbon fixation

1. Serine-pyruvate aminotransferase, EC 2.6.1.51
   Pyruvate + L-Serine <=> L-Alanine + Hydroxypyruvate  (cytosol)
   Genes: WP_042479426.1
Subsystem: Alanine, aspartate and glutamate metabolism

1. Succinyl-coA reductase (NADPH), EC 1.2.1.76
   H+ + Nicotinamide adenine dinucleotide phosphate - reduced + Succinyl-CoA <=> Coenzyme A + Nicotinamide adenine dinucleotide phosphate + Succinic semialdehyde  (cytosol)
   Genes: WP_042470258.1
Subsystem: Oxidoreduction of electron transfer metabolites

1. Succinate transport via ABC system
   ATP [cytosol] + H2O [cytosol] + Succinate [extracellular space] => ADP [cytosol] + H+ [cytosol] + Phosphate [cytosol] + Succinate [cytosol]
   Genes: WP_042470806.1
Subsystem: SUCC transport

1. Succinate:fumarate antiporter
   Succinate [cytosol] + Fumarate [extracellular space] <=> Fumarate [cytosol] + Succinate [extracellular space]
Subsystem: FUM transport

1. Hydrogen peroxide reductase (thioredoxin), EC 1.11.1.16
   Hydrogen peroxide + Reduced thioredoxin => 2 H2O + Oxidized thioredoxin  (cytosol)
   Genes: (WP_042470313.1 and WP_042476213.1) or (WP_042470313.1 and WP_042476780.1) or (WP_042474873.1 and WP_042478977.1)
Subsystem: Cofactor and Prosthetic Group Metabolism

1. L-threonine transport via ABC system
   ATP [cytosol] + H2O [cytosol] + L-Threonine [extracellular space] => ADP [cytosol] + H+ [cytosol] + Phosphate [cytosol] + L-Threonine [cytosol]
   Genes: WP_042478534.1 and WP_042478536.1 and WP_042478538.1 and WP_042478540.1 and WP_042478713.1
Subsystem: ATP-driven transport

1. Thiaminase, EC 3.5.99.2
   H2O + Thiamin => 4-Amino-5-hydroxymethyl-2-methylpyrimidine + 4-Methyl-5-(2-hydroxyethyl)-thiazole + H+  (cytosol)
   Genes: WP_042478683.1
Subsystem: Thiamine metabolism

1. Tryptophan transaminase, EC 2.6.1.27
   2-Oxoglutarate + L-Tryptophan <=> L-Glutamate + Indolepyruvate  (cytosol)
   Genes: WP_042474479.1 or WP_042478070.1
Subsystem: Tryptophan metabolism

1. UDP-N-acetyl-D-glucosamine 2-epimerase (Hydrolysis), EC 5.1.3.7
   H2O + UDP-N-acetyl-D-glucosamine => N-Acetyl-D-mannosamine + H+ + UDP  (cytosol)
   Genes: WP_042470885.1
Subsystem: Aminosugar metabolism